Organism: Exiguobacterium sp. AT1b. Proteins placed by automatic annotation (unreviewed entries).

Sub-pathway: (S)-malate from isocitrate
Step 2 of 2: malate synthase (EC 2.3.3.9). Genes: glcB (EAT1b_1894, C4L0F7)
  glyoxylate + acetyl-CoA + H2O = (S)-malate + CoA + H(+) [RHEA:18181]

Pathway: glyoxylate cycle (carbohydrate metabolism) in Exiguobacterium sp. AT1b.
